# Protein modification > phosphorylation > protein serine/threonine phosphatase superfamily > PPP Fe-Zn-dependent phosphatase families > PP2A-class  phosphatase complexes > catalytic component C

Organism: Tarenaya hassleriana
Source: MapMan bin assignment (PLAZA 5.0)

Genes assigned to this bin (7):
THA.LOC104802239, THA.LOC104802782, THA.LOC104808798, THA.LOC104819719, THA.LOC104821037, THA.LOC104822079, THA.LOC104822943

Identifier: 18.4.25.1.2.5
Parent bin: Protein modification > phosphorylation > protein serine/threonine phosphatase superfamily > PPP Fe-Zn-dependent phosphatase families > PP2A-class  phosphatase complexes
